UDP-alpha-D-glucuronate biosynthesis in Phreatobacter cathodiphilus

Class: Nucleotide-sugar biosynthesis. Proteins placed by automatic annotation (unreviewed entries).

Sub-pathway: UDP-alpha-D-glucuronate from UDP-alpha-D-glucose
Step 1 of 1: UDP-glucose 6-dehydrogenase (EC 1.1.1.22). Genes: C6569_10770 (A0A2S0NHI0)
  UDP-alpha-D-glucose + 2 NAD(+) + H2O = UDP-alpha-D-glucuronate + 2 NADH + 3 H(+) [RHEA:23596]
